L-isoleucine biosynthesis in Alloscardovia macacae

Class: Amino-acid biosynthesis. Proteins placed by automatic annotation (unreviewed entries).

Sub-pathway: L-isoleucine from 2-oxobutanoate
Step 1 of 4: acetolactate synthase (EC 2.2.1.6). Genes: ALMA_0306 (A0A1Y2SWC4), ALMA_0307 (A0A261F777)
  2 pyruvate + H(+) = (2S)-2-acetolactate + CO2 [RHEA:25249]
Step 2 of 4: ketol-acid reductoisomerase (NADP(+)) (EC 1.1.1.86); ketol-acid reductoisomerase [NAD(P)(+)] (EC 1.1.1.383). Genes: ilvC (ALMA_0212, A0A1Y2SUH5)
  (2R)-2,3-dihydroxy-3-methylbutanoate + NADP(+) = (2S)-2-acetolactate + NADPH + H(+) [RHEA:22068]
  (2R,3R)-2,3-dihydroxy-3-methylpentanoate + NADP(+) = (S)-2-ethyl-2-hydroxy-3-oxobutanoate + NADPH + H(+) [RHEA:13493]
Step 3 of 4: dihydroxy-acid dehydratase (EC 4.2.1.9). Genes: ilvD (ALMA_1226, A0A261F3J7)
  (2R)-2,3-dihydroxy-3-methylbutanoate = 3-methyl-2-oxobutanoate + H2O [RHEA:24809]
  (2R,3R)-2,3-dihydroxy-3-methylpentanoate = (S)-3-methyl-2-oxopentanoate + H2O [RHEA:27694]
Step 4 of 4: branched-chain-amino-acid transaminase (EC 2.6.1.42). Genes: ALMA_0979 (A0A261F602)
  L-leucine + 2-oxoglutarate = 4-methyl-2-oxopentanoate + L-glutamate [RHEA:18321]
  L-valine + 2-oxoglutarate = 3-methyl-2-oxobutanoate + L-glutamate [RHEA:24813]
  L-isoleucine + 2-oxoglutarate = (S)-3-methyl-2-oxopentanoate + L-glutamate [RHEA:24801]
